Organism: Coffea canephora
Source: MapMan bin assignment (PLAZA 5.0)

Genes assigned to this bin (9):
Cc06_g09620, Cc04_g03320, Cc11_g10330, Cc07_g11510, Cc06_g11020, Cc05_g06830, Cc10_g06150, Cc05_g12400, Cc11_g10060

MapMan bin: Vesicle trafficking > endocytic trafficking > ESCRT-mediated sorting > ESCRT-regulatory factor (ISTL)
Identifier: 22.4.1.5
Parent bin: Vesicle trafficking > endocytic trafficking > ESCRT-mediated sorting
